Pentose phosphate pathway in Lichtheimia corymbifera JMRC:FSU:9682

Class: Carbohydrate degradation. Proteins placed by automatic annotation (unreviewed entries).

Sub-pathway: D-glyceraldehyde 3-phosphate and beta-D-fructose 6-phosphate from D-ribose 5-phosphate and D-xylulose 5-phosphate (non-oxidative stage)
Step 2 of 3: transaldolase (EC 2.2.1.2). Genes: LCOR_00428.1 (A0A068RES2), LCOR_04430.1 (A0A068RTL7)
  D-sedoheptulose 7-phosphate + D-glyceraldehyde 3-phosphate = D-erythrose 4-phosphate + beta-D-fructose 6-phosphate [RHEA:17053]

Sub-pathway: D-ribulose 5-phosphate from D-glucose 6-phosphate (oxidative stage)
Step 1 of 3: glucose-6-phosphate dehydrogenase (NADP(+)) (EC 1.1.1.49); glucose-6-phosphate dehydrogenase [NAD(P)(+)] (EC 1.1.1.363). Genes: LCOR_08507.1 (A0A068S6Z7), LCOR_08900.1 (A0A068S7U6), LCOR_11106.1 (A0A068SE82)
  D-glucose 6-phosphate + NADP(+) = 6-phospho-D-glucono-1,5-lactone + NADPH + H(+) [RHEA:15841]
Step 2 of 3: 6-phosphogluconolactonase (EC 3.1.1.31). Genes: LCOR_05640.1 (A0A068RXQ9), LCOR_09296.1 (A0A068SAY6)
  6-phospho-D-glucono-1,5-lactone + H2O = 6-phospho-D-gluconate + H(+) [RHEA:12556]
Step 3 of 3: phosphogluconate dehydrogenase (NADP(+)-dependent, decarboxylating) (EC 1.1.1.44). Genes: LCOR_01833.1 (A0A068RME4), LCOR_10313.1 (A0A068SCE3)
  6-phospho-D-gluconate + NADP(+) = D-ribulose 5-phosphate + CO2 + NADPH [RHEA:10116]

Sub-pathway: D-xylulose 5-phosphate from D-ribulose 5-phosphate (non-oxidative stage)
Step 1 of 1: ribulose-phosphate 3-epimerase (EC 5.1.3.1). Genes: LCOR_06129.1 (A0A068S0Z0)
  D-ribulose 5-phosphate = D-xylulose 5-phosphate [RHEA:13677]
